# Mfap3
Organism: Mus musculus (translated from human by orthology)
Evidence: text mining, prediction, high-throughput screens or automatic expansion of pathway diagrams; not curated as such by hand
Identifier: A0A0R4J1C7

Text-mined or predicted regulation:
- Transcription factors without a cited paper, each regulates transcription of Mfap3: Cebpa, Ctcf, Esr1, Gata3, Prdm14, Sox2, Stat1, Tfap2c [PAZAR, DoRothEA confidence D]; Ets1 [ARACNe-GTEx, PAZAR, DoRothEA confidence D]; Gabpa [ENCODE-proximal]; Nr2c2, Pax8, Zc3h8 [ReMap, DoRothEA confidence D]